Organism: Neoehrlichia mikurensis, genome GCF_024299005.1 (Alphaproteobacteria); 1 of 27 orthologous groups of one pathway present.

- PilT, Type IV pilus retraction ATPase PilT/PilU (COG2805): LUA81_RS03305 (WP_254841922.1, 315 aa)
Not found in this genome: EpsS (COG6003), FimT (COG4970), GspC (COG3031), GspD (COG1450), GspE (COG2804), GspF (COG1459), GspL (COG4972), GspM (COG3166), GspN (COG6001), GspO (COG1989), GspO (COG2165), GspS (COG6002), ComE (COG4796), PulJ (COG4795), PilO (COG3167), FimV (COG3170), PilA (COG4969), PilE (COG4968), PilF (COG3063), PilJ (COG6004), PilV (COG4967), PilW (COG4966), PilX (COG4726), PilY1 (COG3419), PilX2 (COG6006), PilY2 (COG6005)

Pathway or system: Type II secretion/Type IV pili.
